Cellular respiration > oxidative phosphorylation > NADH dehydrogenase complex > non-core modules > alpha subcomplex > component NDUFA9
Actinidia chinensis, MapMan bin assignment (PLAZA 5.0)

Identifier: 2.4.1.4.1.8
Parent bin: Cellular respiration > oxidative phosphorylation > NADH dehydrogenase complex > non-core modules > alpha subcomplex

Genes assigned to this bin (2):
- Actinidia23703
- Actinidia09509
